One subsystem of KBase model GCF_000993805.1, a genome-scale metabolic model of Infirmifilum uzonense: 9 reactions and 6 genes.
The model file names no subsystems; reactions are grouped by the subsystem or pathway that their identifiers have in BiGG, VMH, KEGG or MetaCyc, so a group may be only a fragment of its pathway.

1. ATP:D-tagatose-6-phosphate 1-phosphotransferase, EC 2.7.1.11, 2.7.1.144, 2.7.1.56
   ATP + D-Tagatose 6-phosphate ⇌ ADP + H+ + D-Tagatose 1,6-biphosphate  (cytosol)
   Genes: MA03_RS02065
   KEGG R03236

2. UDPglucose 4-epimerase, EC 5.1.3.2
   UDP-glucose ⇌ UDP-galactose  (cytosol)
   Genes: MA03_RS04450 and MA03_RS03895
   KEGG R00291

3. UTP:alpha-D-galactose-1-phosphate uridylyltransferase, EC 2.7.7.10
   UTP + D-Galactose 1-phosphate ⇌ PPi + UDP-galactose  (cytosol)
   Genes: galT
   KEGG R00502

4. a-galactosidase (stachyose), EC 3.2.1.22
   H2O + Stachyose → Galactose + Melitose  (cytosol)
   Genes: MA03_RS03630
   KEGG R06152

5. melibiose galactohydrolase, EC 3.2.1.22
   H2O + Melibiose ⇌ D-Glucose + Galactose  (cytosol)
   Genes: MA03_RS03630
   KEGG R06091

6. ATP:D-galactose 1-phosphotransferase, EC 2.7.1.6
   ATP + Galactose ⇌ ADP + H+ + D-Galactose 1-phosphate  (cytosol)
   Genes: MA03_RS04185
   KEGG R01092

7. Raffinose galactohydrolase, EC 3.2.1.22
   H2O + Melitose → Sucrose + Galactose  (cytosol)
   Genes: MA03_RS03630
   KEGG R06070

8. rxn03838, EC 3.2.1.22
   H2O + Manninotriose → Galactose + Melibiose  (cytosol)
   Genes: MA03_RS03630
   KEGG R06096

9. UDPgalactose:D-glucose 4-beta-D-galactosyltransferase, EC 2.4.1.22
   UDP + LACT → D-Glucose + UDP-galactose  (cytosol)
   KEGG R06067

Subsystem: Galactose metabolism